# Sphingolipid metabolism - Triticum aestivum (bread wheat)
KEGG pathway taes00600
Organism: Triticum aestivum (bread wheat) (Eukaryotes > Plants > Monocots > Grass family)
Genes are placed on KEGG's reference pathway by orthology. The organism may not use every step.
Class: Metabolism > Lipid metabolism

Sphingosine biosynthesis (module M00099, complete in this genome):
(1) Palmitoyl-CoA => 3-Dehydrosphinganine. Palmitoyl-CoA + L-Serine <=> 3-Dehydrosphinganine + CoA + CO2 (R01281, EC 2.3.1.50). Catalysed by serine palmitoyltransferase: 123080394, 123063208, 123098037, 123085297, 123072112, 123092743.
(2) 3-Dehydrosphinganine => Sphinganine. Sphinganine + NADP+ <=> 3-Dehydrosphinganine + NADPH + H+ (R02978, EC 1.1.1.102). Catalysed by 3-dehydrosphinganine reductase: 123128105, 123137892, 123145194.
(3) Sphinganine => Dihydroceramide. Reaction R06517. No gene is listed for this step.
(4) Dihydroceramide => N-Acylsphingosine. Dihydroceramide + 2 Ferrocytochrome b5 + Oxygen + 2 H+ <=> N-Acylsphingosine + 2 Ferricytochrome b5 + 2 H2O (R06519, EC 1.14.19.17). Catalysed by sphingolipid 4-desaturase/C4-monooxygenase: 123046042, 123189815, 123053923.
(5) N-Acylsphingosine => Sphingosine. N-Acylsphingosine + H2O <=> Fatty acid + Sphingosine (R01494, EC 3.5.1.23). Catalysed by neutral ceramidase: 123078606, 123061533, 123119120, 123101997, 100136985, 123110118.

Sphingosine degradation (module M00100, complete in this genome):
(1) Sphingosine => Sphingosine 1-phosphate. Sphingosine + ATP <=> Sphingosine 1-phosphate + ADP (R01926, EC 2.7.1.91). Catalysed by sphingosine kinase: 123044545, 123188257, 123079381, 123062251, 123052402, 123071005.
(2) Sphingosine 1-phosphate => Ethanolamine phosphate. Sphingosine 1-phosphate <=> Ethanolamine phosphate + Hexadecenal (R06516, EC 4.1.2.27). Catalysed by sphinganine-1-phosphate aldolase: 123077232, 123060230, 123068726.

Further reactions:
- Dihydroceramide => Sphinganine. Dihydroceramide + H2O <=> Fatty acid + Sphinganine (R06518, EC 3.5.1.23). Catalysed by dihydroceramidase: 123095790, 123087182, 123090780; neutral ceramidase: 123078606, 123061533, 123119120, 123101997, 100136985, 123110118.
- Sphinganine => Sphinganine 1-phosphate. ATP + Sphinganine <=> ADP + Sphinganine 1-phosphate (R02976, EC 2.7.1.91). Catalysed by sphingosine kinase: 123044545, 123188257, 123079381, 123062251, 123052402, 123071005.
- Sphinganine 1-phosphate => Ethanolamine phosphate. Sphinganine 1-phosphate <=> Ethanolamine phosphate + Hexadecanal (R02464, EC 4.1.2.27). Catalysed by sphinganine-1-phosphate aldolase: 123077232, 123060230, 123068726.
- Sphinganine => Phytosphingosine. Sphinganine + 2 Ferrocytochrome b5 + Oxygen + 2 H+ <=> Phytosphingosine + 2 Ferricytochrome b5 + H2O (R06525, EC 1.14.18.5). Catalysed by sphinganine C4-monooxygenase: 123058421, 123128378, 123145493, 123044118, 123094575, 123187864, 123130294, 123169355, 123150885, 123169898, 123082207, 123082947, 123082952, 123152471, 123065493, 123084208, 123084209, 123099651, 123099994, 123152975, 123170742, 123154624, 123051999, 123138233, 123140739, 123142876, 123160354, 123160900, 123074596, 123164209.
- Phytoceramide => Phytosphingosine. Phytoceramide + H2O <=> Fatty acid + Phytosphingosine (R06528, EC 3.5.1.23). Catalysed by neutral ceramidase: 123078606, 123061533, 123119120, 123101997, 100136985, 123110118.
- Dihydroceramide => Phytoceramide. Dihydroceramide + 2 Ferrocytochrome b5 + Oxygen + 2 H+ <=> Phytoceramide + 2 Ferricytochrome b5 + H2O (R06526, EC 1.14.18.5). Catalysed by sphinganine C4-monooxygenase: 123058421, 123128378, 123145493, 123044118, 123094575, 123187864, 123130294, 123169355, 123150885, 123169898, 123082207, 123082947, 123082952, 123152471, 123065493, 123084208, 123084209, 123099651, 123099994, 123152975, 123170742, 123154624, 123051999, 123138233, 123140739, 123142876, 123160354, 123160900, 123074596, 123164209.
- N-Acylsphingosine => Ceramide 1-phosphate. ATP + N-Acylsphingosine <=> ADP + Ceramide 1-phosphate (R01495, EC 2.7.1.138). Catalysed by ceramide kinase: 123137729, 123127902, 123144994.
- Digalactosylceramide => Galactosylceramide. Digalactosylceramide + H2O <=> Galactosylceramide + D-Galactose (R04019, EC 3.2.1.22). Catalysed by alpha-galactosidase: 123043688, 123111605, 123187481, 123046929, 123046940, 123115440, 123115441, 123101993, 123051556, 123103410, 123120973, 123122390, 123122406, 123181168, 123181169, 123106337, 123124106.
- Glucosylceramide => N-Acylsphingosine. Glucosylceramide + H2O <=> D-Glucose + N-Acylsphingosine (R01498, EC 3.2.1.45). Catalysed by non-lysosomal glucosylceramidase: 123045385, 123166431, 123166667, 123079428, 123096219, 123049086, 123086748, 123121071, 123156898, 123157002, 123181018, 123181424, 123071056, 123091221.
- Lactosylceramide => Glucosylceramide. Lactosylceramide + H2O <=> Glucosylceramide + D-Galactose (R03355, EC 3.2.1.23). Catalysed by beta-galactosidase: 123080747, 123072529; beta-galactosidase: 123064876, 123142395, 123182804.
- Gangliotriaosylceramide-II3 sulfate => Lactosylceramide sulfate. Gangliotriaosylceramide-II3 sulfate + H2O <=> Lactosylceramide sulfate + N-Acetyl-D-galactosamine (R12963, EC 3.2.1.52). Catalysed by hexosaminidase: 123187816, 123080086, 123133269, 123062898, 123098218, 123049096, 123180066, 123182032, 123071757, 123105862, 123041089, 123185045, 123055958, 123092947.
- Globoside => alpha-D-Galactosyl-(1->4)-beta-D-galactosyl-(1->4)-beta-D-glucosyl-(1<->1)-ceramide. alpha-D-Galactosyl-(1->4)-beta-D-galactosyl-(1->4)-beta-D-glucosyl-(1<->1)-ceramide + N-Acetyl-D-galactosamine <=> Globoside + H2O (R04184, EC 3.2.1.52). Catalysed by hexosaminidase: 123187816, 123080086, 123133269, 123062898, 123098218, 123049096, 123180066, 123182032, 123071757, 123105862, 123041089, 123185045, 123055958, 123092947.
- alpha-D-Galactosyl-(1->4)-beta-D-galactosyl-(1->4)-beta-D-glucosyl-(1<->1)-ceramide => Lactosylceramide. alpha-D-Galactosyl-(1->4)-beta-D-galactosyl-(1->4)-beta-D-glucosyl-(1<->1)-ceramide + H2O <=> D-Galactose + Lactosylceramide (R03618, EC 3.2.1.22). Catalysed by alpha-galactosidase: 123043688, 123111605, 123187481, 123046929, 123046940, 123115440, 123115441, 123101993, 123051556, 123103410, 123120973, 123122390, 123122406, 123181168, 123181169, 123106337, 123124106.
- D-Galactosyl-N-acetyl-D-galactosaminyl-(N-acetylneuraminyl)-D-galactosyl-D-glucosylceramide => N-Acetyl-D-galactosaminyl-(N-acetylneuraminyl)-D-galactosyl-D-glucosylceramide. D-Galactosyl-N-acetyl-D-galactosaminyl-(N-acetylneuraminyl)-D-galactosyl-D-glucosylceramide + H2O <=> N-Acetyl-D-galactosaminyl-(N-acetylneuraminyl)-D-galactosyl-D-glucosylceramide + D-Galactose (R04633, EC 3.2.1.23). Catalysed by beta-galactosidase: 123064876, 123142395, 123182804.
- N-Acetyl-D-galactosaminyl-(N-acetylneuraminyl)-D-galactosyl-D-glucosylceramide => GM3. N-Acetyl-D-galactosaminyl-(N-acetylneuraminyl)-D-galactosyl-D-glucosylceramide + H2O <=> GM3 + N-Acetyl-D-galactosamine (R04586, EC 3.2.1.52). Catalysed by hexosaminidase: 123187816, 123080086, 123133269, 123062898, 123098218, 123049096, 123180066, 123182032, 123071757, 123105862, 123041089, 123185045, 123055958, 123092947.
- GA1 => GA2. GA1 + H2O <=> GA2 + D-Galactose (R05112, EC 3.2.1.23). Catalysed by beta-galactosidase: 123064876, 123142395, 123182804.
- GA2 => Lactosylceramide. GA2 + H2O <=> Lactosylceramide + N-Acetyl-D-galactosamine (R03492, EC 3.2.1.52). Catalysed by hexosaminidase: 123187816, 123080086, 123133269, 123062898, 123098218, 123049096, 123180066, 123182032, 123071757, 123105862, 123041089, 123185045, 123055958, 123092947.
- D-Glucosylsphingosine => Sphingosine. D-Glucosylsphingosine + H2O <=> D-Glucose + Sphingosine (R13178, EC 3.2.1.45). Catalysed by non-lysosomal glucosylceramidase: 123045385, 123166431, 123166667, 123079428, 123096219, 123049086, 123086748, 123121071, 123156898, 123157002, 123181018, 123181424, 123071056, 123091221.

Other genes on the map:
- 123111370: prosaposin-like [K12382]
- 123060305: proactivator polypeptide-like 1 [K12382]
- 123077317: proactivator polypeptide-like 1 [K12382]
- 123096477: proactivator polypeptide-like 1 [K12382]
- 123065456: proactivator polypeptide-like 1 isoform X1 [K12382]
- 123120365: prosaposin-like [K12382]
- 123068817: proactivator polypeptide-like 1 [K12382]
- 123086478: proactivator polypeptide-like 1 [K12382]
- 123103174: prosaposin-like [K12382]
- 123143011: proactivator polypeptide-like 1 [K12382]
- 123160477: uncharacterized protein LOC123160477 [K12382]
- 123091516: proactivator polypeptide-like 1 [K12382]

Compounds on the reference map, across all species:
L-Serine; Palmitoyl-CoA; N-Acylsphingosine; Sphingosine; Ethanolamine phosphate; Sphingomyelin; Sphinganine; Sphinganine 1-phosphate; Glucosylceramide; Lactosylceramide; Psychosine; Galactosylceramide; 3-Dehydrosphinganine; Ceramide 1-phosphate; D-Glucosylsphingosine; Globoside; Lactosylceramide sulfate; Sphingosyl-phosphocholine; GM3; alpha-D-Galactosyl-(1->4)-beta-D-galactosyl-(1->4)-beta-D-glucosyl-(1<->1)-ceramide; N-Acetyl-D-galactosaminyl-(N-acetylneuraminyl)-D-galactosyl-D-glucosylceramide; D-Galactosyl-N-acetyl-D-galactosaminyl-(N-acetylneuraminyl)-D-galactosyl-D-glucosylceramide; Ceramide 2-aminoethylphosphonate; Ceramide phosphoethanolamine; Sphingosine 1-phosphate; Sulfatide; Digalactosylceramide; Digalactosylceramide sulfate; GM4; GA2; GA1; Dihydroceramide; Phytosphingosine; Phytoceramide; Gangliotriaosylceramide-II3 sulfate

Modules complete in this genome:
- Sphingosine biosynthesis (M00099)
- Sphingosine degradation (M00100)
- Ceramide biosynthesis (M00094)

Related pathways:
- Glycine, serine and threonine metabolism; Glycosphingolipid biosynthesis - lacto and neolacto series; Glycosphingolipid biosynthesis - globo and isoglobo series; Glycosphingolipid biosynthesis - ganglio series
